Iron-sulfur cluster biosynthesis in Candidatus Thioglobus autotrophicus

Class: Cofactor biosynthesis. Proteins placed by automatic annotation (unreviewed entries).

Member: cysteine desulfurase (EC 2.8.1.7). Genes: iscS (SP60_07650, A0A0M4NJZ5)
  (sulfur carrier)-H + L-cysteine = (sulfur carrier)-SH + L-alanine [RHEA:43892]
